Organism: Lotus japonicus
Source: MapMan bin assignment (MapMan store resource 543)

Cytosolic (1):
lotjagi3g1v0120100

Peroxisomal (3):
lotjagi1g1v0046900, lotjagi6g1v0050700, lotjagi6g1v0184500

Subgroup 3 (1):
lotjagi6g1v0231900

MapMan bin: Polyamine metabolism > polyamine degradation > FAD-dependent polyamine oxidase activities
Identifier: 8.5.2
Parent bin: Polyamine metabolism > polyamine degradation
Child terms with annotated genes: Polyamine metabolism > polyamine degradation > FAD-dependent polyamine oxidase activities > cytosolic polyamine oxidase (PAO1) (1); Polyamine metabolism > polyamine degradation > FAD-dependent polyamine oxidase activities > peroxisomal polyamine oxidase (PAO2/3/4) (3); Polyamine metabolism > polyamine degradation > FAD-dependent polyamine oxidase activities > polyamine oxidase (PAO5) (1)
